A KEGG organism pathway
Organism: Mycolicibacter virginiensis (Prokaryotes > Bacteria > Actinomycetota > Mycolicibacter)
Projected from a reference pathway through KEGG orthologs, so not all of it need apply to this organism.

Reaction sequence 1
1. Acetyl-CoA + Oxaloacetate <=> Citrate. Citrate + CoA <=> Acetyl-CoA + H2O + Oxaloacetate (R00351, EC 2.3.3.1). Catalysed by citrate synthase: MJO54_04400, MJO54_04415, MJO54_06295.
2. Citrate <=> cis-Aconitate. Citrate <=> cis-Aconitate + H2O (R01325, EC 4.2.1.3). Catalysed by aconitate hydratase: MJO54_11725, acnA (MJO54_12535).
3. cis-Aconitate <=> Isocitrate. Isocitrate <=> cis-Aconitate + H2O (R01900, EC 4.2.1.3). Catalysed by aconitate hydratase: MJO54_11725, acnA.
4. Isocitrate => Glyoxylate. Isocitrate <=> Succinate + Glyoxylate (R00479, EC 4.1.3.1). Catalysed by isocitrate/methylisocitrate lyase: aceA (MJO54_02670), aceA (MJO54_11465).
5. Acetyl-CoA + Glyoxylate <=> (S)-Malate. (S)-Malate + CoA <=> Acetyl-CoA + H2O + Glyoxylate (R00472, EC 2.3.3.9). Catalysed by malate synthase: MJO54_11085.
6. (S)-Malate <=> Oxaloacetate. (S)-Malate + NAD+ <=> Oxaloacetate + NADH + H+ (R00342, EC 1.1.1.37). Catalysed by malate dehydrogenase: MJO54_06850.

Reaction sequence 2
1. Propanoyl-CoA => (S)-Methylmalonyl-CoA. ATP + Propanoyl-CoA + HCO3- <=> ADP + Orthophosphate + (S)-Methylmalonyl-CoA (R01859, EC 6.4.1.3). Catalysed by acetyl-CoA/propionyl-CoA/long-chain acyl-CoA carboxylase, biotin carboxylase, biotin carboxyl carrier protein: MJO54_17230; acetyl-CoA/propionyl-CoA carboxylase carboxyl transferase subunit: MJO54_09160; propionyl-CoA/long-chain acyl-CoA carboxylase carboxyl transferase subunit: MJO54_17205; acyl-CoA carboxylase epsilon subunit: MJO54_17210.
2. (S)-Methylmalonyl-CoA => (R)-Methylmalonyl-CoA. (R)-Methylmalonyl-CoA <=> (S)-Methylmalonyl-CoA (R02765, EC 5.1.99.1). Catalysed by methylmalonyl-CoA/ethylmalonyl-CoA epimerase: mce (MJO54_07335).
3. (R)-Methylmalonyl-CoA <=> Succinyl-CoA (R00833, EC 5.4.99.2). Catalysed by methylmalonyl-CoA mutase: scpA (MJO54_12430), mutA (MJO54_12435); methylmalonyl-CoA mutase, N-terminal domain: MJO54_03955; methylmalonyl-CoA mutase, C-terminal domain: MJO54_03960.

Further reactions
* Acetyl-CoA => Acetoacetyl-CoA. 2 Acetyl-CoA <=> CoA + Acetoacetyl-CoA (R00238, EC 2.3.1.9). Catalysed by acetyl-CoA C-acetyltransferase: MJO54_20760, MJO54_20845, MJO54_19270, MJO54_20625, MJO54_01145, MJO54_04245, MJO54_05055, MJO54_05850, MJO54_07340, MJO54_10865, MJO54_11195.
* (2S)-Ethylmalonyl-CoA <=> (2R)-Ethylmalonyl-CoA (R09979, EC 5.1.99.1). Catalysed by methylmalonyl-CoA/ethylmalonyl-CoA epimerase: mce.
* 2-Phosphoglycolate => Glycolate. 2-Phosphoglycolate + H2O <=> Glycolate + Orthophosphate (R01334, EC 3.1.3.18). Catalysed by phosphoglycolate phosphatase: MJO54_09255.
* Glycolate + Oxygen <=> Glyoxylate + Hydrogen peroxide (R00475, EC 1.1.3.15). Catalysed by glycolate dehydrogenase FAD-linked subunit: MJO54_06920, MJO54_09050.
* Hydrogen peroxide => Oxygen. 2 Hydrogen peroxide <=> Oxygen + 2 H2O (R00009, EC 1.11.1.6). Catalysed by catalase: MJO54_17260, MJO54_21665.
* Glycine => L-Serine. 5,10-Methylenetetrahydrofolate + Glycine + H2O <=> Tetrahydrofolate + L-Serine (R00945, EC 2.1.2.1). Catalysed by glycine hydroxymethyltransferase: MJO54_05965.
* Glycine => Ammonia. Glycine + Tetrahydrofolate + NAD+ <=> 5,10-Methylenetetrahydrofolate + Ammonia + CO2 + NADH + H+ (R01221, EC 1.4.1.27). Catalysed by glycine cleavage system P protein (glycine dehydrogenase): gcvP (MJO54_11065); dihydrolipoyl dehydrogenase: lpdA (MJO54_02630); glycine cleavage system T protein (aminomethyltransferase): gcvT (MJO54_09510); glycine cleavage system H protein: gcvH (MJO54_11040).
* Formate <=> CO2. Formate + NAD+ <=> H+ + CO2 + NADH (R00519, EC 1.17.1.9). Catalysed by formate dehydrogenase major subunit: MJO54_01400; formate dehydrogenase iron-sulfur subunit: MJO54_01395.
* 2-Oxoglutarate + Glyoxylate => 2-Hydroxy-3-oxoadipate. 2-Hydroxy-3-oxoadipate + CO2 <=> 2-Oxoglutarate + Glyoxylate (R00474, EC 2.2.1.5). Catalysed by multifunctional 2-oxoglutarate metabolism enzyme: MJO54_06875.
* Glycolate => Glyoxylate. Glycolate + Acceptor <=> Glyoxylate + Reduced acceptor (R00476, EC 1.1.99.14). Catalysed by glycolate dehydrogenase FAD-linked subunit: MJO54_06920, MJO54_09050.
* L-Glutamate => L-Glutamine. ATP + L-Glutamate + Ammonia <=> ADP + Orthophosphate + L-Glutamine (R00253, EC 6.3.1.2). Catalysed by glutamine synthetase: glnA (MJO54_22850), glnA (MJO54_09430), glnA (MJO54_09455), MJO54_14745.
* D-Glycerate => 2-Phospho-D-glycerate. D-Glycerate + ATP <=> 2-Phospho-D-glycerate + ADP (R08572, EC 2.7.1.165). Catalysed by glycerate 2-kinase: MJO54_09540.
* Acetate => Acetyl-CoA. ATP + Acetate + CoA <=> AMP + Diphosphate + Acetyl-CoA (R00235, EC 6.2.1.1). Catalysed by acetyl-CoA synthetase: acs (MJO54_21465).
* N-Formylderivatives => Formate. 10-Formyltetrahydrofolate + H2O <=> Formate + Tetrahydrofolate (R00944, EC 3.5.1.10). Catalysed by formyltetrahydrofolate deformylase: purU (MJO54_15190).

Compounds on the reference map, across all species
Oxygen; CO2; Ammonia; Pyruvate; Acetyl-CoA; L-Glutamate; 2-Oxoglutarate; Hydrogen peroxide; Acetate; Oxaloacetate; Glycine; Succinate; Glyoxylate; Formate; L-Glutamine; L-Serine; Succinyl-CoA; Propanoyl-CoA; Glycerone phosphate; Butanoyl-CoA; (S)-Malate; Citrate; Glycolate; Hydroxypyruvate; 3-Phospho-D-glycerate; Oxalate; D-Glycerate; Glycolaldehyde; Isocitrate; Oxalyl-CoA; Acetoacetyl-CoA; cis-Aconitate; meso-Tartaric acid; 2-Phospho-D-glycerate; (S)-Methylmalonyl-CoA; Formyl-CoA; Crotonoyl-CoA; Pentanoyl-CoA; (R,R)-Tartaric acid; Dihydroxyfumarate; 2-Phosphoglycolate; 4-Hydroxy-2-oxoglutarate; 2-Hydroxy-3-oxopropanoate; D-Ribulose 1,5-bisphosphate; (R)-Methylmalonyl-CoA; Ethylene glycol; Mesaconate; 3-Ethylmalate; 3-Oxalomalate; 3-Propylmalate; Formyl phosphate; 2-Hydroxy-3-oxoadipate; 2-Hydroxy-3-oxosuccinate; trans-2,3-Epoxysuccinate; (R)-3-Hydroxybutanoyl-CoA; L-threo-3-Methylaspartate; L-Malyl-CoA; L-erythro-3-Methylmalyl-CoA; 2-Methylfumaryl-CoA; N-Formylderivatives; (2S)-Ethylmalonyl-CoA; (2S)-Methylsuccinyl-CoA; (2R)-Ethylmalonyl-CoA; D-Ribulose 1-phosphate

Name of this pathway: Glyoxylate and dicarboxylate metabolism - Mycolicibacter virginiensis
KEGG pathway mvm00630
Class: Metabolism > Carbohydrate metabolism

Modules complete in this genome
* Glyoxylate cycle (M00012)
* Propanoyl-CoA metabolism, propanoyl-CoA => succinyl-CoA (M00741)
* Glycine cleavage system (M00621)

Related pathways
* Glycolysis / Gluconeogenesis; Citrate cycle (TCA cycle); Pentose phosphate pathway; Ascorbate and aldarate metabolism; Fatty acid degradation; Purine metabolism; Alanine, aspartate and glutamate metabolism; Glycine, serine and threonine metabolism; Pyruvate metabolism; Carbon fixation by Calvin cycle; Vitamin B6 metabolism; Nitrogen metabolism
